3-deoxy-D-manno-octulosonate biosynthesis in Halopseudomonas oceani

Class: Carbohydrate biosynthesis. Proteins placed by automatic annotation (unreviewed entries).

Sub-pathway: 3-deoxy-D-manno-octulosonate from D-ribulose 5-phosphate
Step 2 of 3: 3-deoxy-8-phosphooctulonate synthase (EC 2.5.1.55). Genes: kdsA (C1949_02905, A0A2P4EYV7)
  D-arabinose 5-phosphate + phosphoenolpyruvate + H2O = 3-deoxy-alpha-D-manno-2-octulosonate-8-phosphate + phosphate [RHEA:14053]
